Photosynthesis > photophosphorylation > photosystem II > photosynthetic acclimation > thylakoid grana stacking > regulatory factor (RIQ)
Zea mays, MapMan bin assignment (PLAZA 5.0)

Identifier: 1.1.1.5.4.1
Parent bin: Photosynthesis > photophosphorylation > photosystem II > photosynthetic acclimation > thylakoid grana stacking

Genes assigned to this bin (2):
- LOC100273400 (uncharacterized LOC100273400)
- LOC100276623 (uncharacterized LOC100276623)
